A KEGG organism pathway
Organism: Xenorhabdus nematophila ATCC 19061 (Prokaryotes > Bacteria > Enterobacteria > Xenorhabdus)
Projected from a reference pathway through KEGG orthologs, so not all of it need apply to this organism.

## Reactions
- Propanoyl-CoA <=> Propenoyl-CoA. Propanoyl-CoA + Oxygen <=> Propenoyl-CoA + Hydrogen peroxide (R12356, EC 1.3.3.6). Catalysed by acyl-CoA oxidase: XNC1_0653.
- Propenoyl-CoA <=> 3-Hydroxypropionyl-CoA. 3-Hydroxypropionyl-CoA <=> Propenoyl-CoA + H2O (R03045, EC 4.2.1.17). Catalysed by enoyl-CoA hydratase: paaF (XNC1_4621); 3-hydroxyacyl-CoA dehydrogenase / enoyl-CoA hydratase / 3-hydroxybutyryl-CoA epimerase: fadJ (XNC1_3194); 3-hydroxyacyl-CoA dehydrogenase / enoyl-CoA hydratase / 3-hydroxybutyryl-CoA epimerase / enoyl-CoA isomerase: fadB (XNC1_3875).
- 3-Oxopropanoate => Acetyl-CoA. 3-Oxopropanoate + CoA + NAD+ <=> Acetyl-CoA + CO2 + NADH + H+ (R00705, EC 1.2.1.18, 1.2.1.27). Catalysed by malonate-semialdehyde dehydrogenase (acetylating) / methylmalonate-semialdehyde dehydrogenase: mmsA (XNC1_2985), mmsA (XNC1_2264).
- 3-Oxopropanoate => Acetyl-CoA. 3-Oxopropanoate + CoA + NADP+ <=> Acetyl-CoA + CO2 + NADPH + H+ (R00706, EC 1.2.1.18). Catalysed by malonate-semialdehyde dehydrogenase (acetylating) / methylmalonate-semialdehyde dehydrogenase: mmsA.
- Propanoyl-CoA => (S)-Methylmalonyl-CoA. ATP + Propanoyl-CoA + HCO3- <=> ADP + Orthophosphate + (S)-Methylmalonyl-CoA (R01859, EC 6.4.1.3). Catalysed by acetyl-CoA/propionyl-CoA/long-chain acyl-CoA carboxylase, biotin carboxylase, biotin carboxyl carrier protein: accA (XNC1_0633).
- Oxaloacetate + Propanoyl-CoA <=> 2-Methylcitrate. 2-Methylcitrate + CoA <=> Propanoyl-CoA + Oxaloacetate + H2O (R00931, EC 2.3.3.5). Catalysed by 2-methylcitrate synthase: prpC (XNC1_1229).
- 2-Methylcitrate => (Z)-But-2-ene-1,2,3-tricarboxylate. 2-Methylcitrate <=> (Z)-But-2-ene-1,2,3-tricarboxylate + H2O (R04424, EC 4.2.1.79). Catalysed by 2-methylcitrate dehydratase: prpD (XNC1_1228).
- (Z)-But-2-ene-1,2,3-tricarboxylate <=> (2S,3R)-3-Hydroxybutane-1,2,3-tricarboxylate. (2S,3R)-3-Hydroxybutane-1,2,3-tricarboxylate <=> (Z)-But-2-ene-1,2,3-tricarboxylate + H2O (R04425, EC 4.2.1.99). Catalysed by aconitate hydratase 2 / 2-methylisocitrate dehydratase: acnB (XNC1_1090).
- (2S,3R)-3-Hydroxybutane-1,2,3-tricarboxylate <=> Succinate. (2S,3R)-3-Hydroxybutane-1,2,3-tricarboxylate <=> Pyruvate + Succinate (R00409, EC 4.1.3.30). Catalysed by methylisocitrate lyase: prpB (XNC1_1230).
- Propanoyl-CoA <=> Propionyladenylate. Propionyladenylate + CoA <=> AMP + Propanoyl-CoA (R00926, EC 6.2.1.1, 6.2.1.17). Catalysed by acetyl-CoA synthetase: acs (XNC1_0052); propionyl-CoA synthetase: XNC1_1227.
- Propionyladenylate <=> Propanoate. ATP + Propanoate <=> Diphosphate + Propionyladenylate (R01354, EC 6.2.1.1, 6.2.1.17). Catalysed by acetyl-CoA synthetase: acs; propionyl-CoA synthetase: XNC1_1227.
- Propanoyl phosphate <=> Propanoyl-CoA. Propanoyl-CoA + Orthophosphate <=> Propanoyl phosphate + CoA (R00921, EC 2.3.1.8). Catalysed by phosphate acetyltransferase: pta (XNC1_2801).
- 2-Oxobutanoate <=> Propanoyl-CoA. 2-Oxobutanoate + CoA <=> Propanoyl-CoA + Formate (R06987, EC 2.3.1.54). Catalysed by formate C-acetyltransferase: pflB (XNC1_1557).
- Thiamin diphosphate + 2-Oxobutanoate => 2-(alpha-Hydroxypropyl)thiamine diphosphate. 2-Oxobutanoate + Thiamin diphosphate <=> 2-(alpha-Hydroxypropyl)thiamine diphosphate + CO2 (R10996, EC 1.2.4.4). Catalysed by 2-oxoisovalerate dehydrogenase E1 component: XNC1_1758.
- 2-(alpha-Hydroxypropyl)thiamine diphosphate + Enzyme N6-(lipoyl)lysine <=> Enzyme N6-(S-propyldihydrolipoyl)lysine + Thiamin diphosphate (R10997, EC 1.2.4.4). Catalysed by 2-oxoisovalerate dehydrogenase E1 component: XNC1_1758.
- Enzyme N6-(dihydrolipoyl)lysine => Enzyme N6-(lipoyl)lysine. Enzyme N6-(dihydrolipoyl)lysine + NAD+ <=> Enzyme N6-(lipoyl)lysine + NADH + H+ (R07618, EC 1.8.1.4). Catalysed by dihydrolipoyl dehydrogenase: lpd (XNC1_1082).
- Propanoate <=> Propanoyl phosphate. ATP + Propanoate <=> ADP + Propanoyl phosphate (R01353, EC 2.7.2.1). Catalysed by acetate kinase: ackA (XNC1_2802).
- Propenoyl-CoA => Propanoyl-CoA. Propanoyl-CoA + NADP+ <=> Propenoyl-CoA + NADPH + H+ (R00919, EC 1.3.1.-). Catalysed by acrylyl-CoA reductase (NADPH): yhdH (XNC1_0792).
- 3-Oxopropanoate <=> beta-Alanine. L-Alanine + 3-Oxopropanoate <=> Pyruvate + beta-Alanine (R00907, EC 2.6.1.18). Catalysed by beta-alanine--pyruvate transaminase: XNC1_2263.
- beta-Alanine <=> 3-Oxopropanoate. beta-Alanine + 2-Oxoglutarate <=> 3-Oxopropanoate + L-Glutamate (R00908, EC 2.6.1.19). Catalysed by 4-aminobutyrate aminotransferase: goaG (XNC1_2272).
- Acetyl-CoA => Malonyl-CoA. ATP + Acetyl-CoA + HCO3- <=> ADP + Orthophosphate + Malonyl-CoA (R00742, EC 6.4.1.2). Catalysed by acetyl-CoA carboxylase, biotin carboxylase subunit: accC (XNC1_0795); acetyl-CoA carboxylase carboxyl transferase subunit alpha: accA (XNC1_3990); acetyl-CoA carboxylase carboxyl transferase subunit beta: accD (XNC1_3164); acetyl-CoA carboxylase biotin carboxyl carrier protein: accB (XNC1_0794); acetyl-CoA/propionyl-CoA/long-chain acyl-CoA carboxylase, biotin carboxylase, biotin carboxyl carrier protein: accA.
- (S)-Methylmalonate semialdehyde => Propanoyl-CoA. (S)-Methylmalonate semialdehyde + CoA + NAD+ <=> Propanoyl-CoA + CO2 + NADH + H+ (R00935, EC 1.2.1.27). Catalysed by malonate-semialdehyde dehydrogenase (acetylating) / methylmalonate-semialdehyde dehydrogenase: mmsA.
- Succinate <=> Succinyl-CoA. ATP + Succinate + CoA <=> ADP + Orthophosphate + Succinyl-CoA (R00405, EC 6.2.1.5). Catalysed by succinyl-CoA synthetase alpha subunit: sucD (XNC1_1412); succinyl-CoA synthetase beta subunit: sucC (XNC1_1411).
- Glycerone phosphate => Methylglyoxal. Glycerone phosphate <=> Methylglyoxal + Orthophosphate (R01016, EC 4.2.3.3). Catalysed by methylglyoxal synthase: XNC1_1986.
- Hydroxyacetone => Propane-1,2-diol. Propane-1,2-diol + NAD+ <=> Hydroxyacetone + NADH + H+ (R10717, EC 1.1.1.6). Catalysed by glycerol dehydrogenase: gldA (XNC1_0651).
- (S)-Lactaldehyde <=> Methylglyoxal. (S)-Lactaldehyde + NAD+ <=> Methylglyoxal + NADH + H+ (R10715, EC 1.1.1.6). Catalysed by glycerol dehydrogenase: gldA.

## Compounds on the reference map, across all species
Acetyl-CoA; Succinate; Thiamin diphosphate; Malonyl-CoA; Succinyl-CoA; beta-Alanine; Propanoyl-CoA; 2-Oxobutanoate; Glycerone phosphate; Propanoate; (S)-Lactate; 3-Oxopropanoate; (S)-Lactaldehyde; Propanal; Acrylic acid; Methylglyoxal; Propane-1,2-diol; (S)-Methylmalonyl-CoA; Propynoate; Lactoyl-CoA; Propenoyl-CoA; 3-Hydroxypropanoate; (R)-Methylmalonyl-CoA; Methylmalonate; 2-Methylcitrate; beta-Alanyl-CoA; Propanoyl phosphate; (Z)-But-2-ene-1,2,3-tricarboxylate; (2S,3R)-3-Hydroxybutane-1,2,3-tricarboxylate; Hydroxyacetone; 3-Hydroxypropionyl-CoA; Propane-1-ol; Propionyladenylate; 2-Hydroxybutanoic acid; 3-Oxopropionyl-CoA; (S)-Methylmalonate semialdehyde; Enzyme N6-(lipoyl)lysine; Enzyme N6-(dihydrolipoyl)lysine; 2-(alpha-Hydroxypropyl)thiamine diphosphate; Enzyme N6-(S-propyldihydrolipoyl)lysine; 2-Methyl-trans-aconitate

This pathway is Propanoate metabolism - Xenorhabdus nematophila ATCC 19061.
KEGG pathway xne00640
Class: Metabolism > Carbohydrate metabolism

## Modules complete in this genome
- Methylcitrate cycle (M00982)

## Related pathways
- Glycolysis / Gluconeogenesis; Citrate cycle (TCA cycle); Glycine, serine and threonine metabolism; Cysteine and methionine metabolism; Valine, leucine and isoleucine degradation; beta-Alanine metabolism; Pyruvate metabolism; C5-Branched dibasic acid metabolism; Pantothenate and CoA biosynthesis
